Thiamine biosynthesis in Agrobacterium fabrum C58

Genome GCF_000092025.1 (Alphaproteobacteria); 7 of 11 orthologous groups present.

- ThiC, 4-amino-2-methyl-5-hydroxymethylpyrimidine (HMP) synthase ThiC (COG0422; EC 4.1.99.17): ATU_RS12510 (WP_010972409.1, 607 aa)
- ThiD, Hydroxymethylpyrimidine/phosphomethylpyrimidine kinase (COG0351; EC 2.7.1.49;EC 2.7.4.7): ATU_RS15200 (WP_010972916.1, 265 aa)
- ThiS, Sulfur carrier protein ThiS (COG2104): ATU_RS12500 (WP_010972407.1, 65 aa)
- ThiE, Thiamine monophosphate synthase (COG0352; EC 2.5.1.3): ATU_RS15195 (WP_010972915.1, 220 aa), ATU_RS17430 (WP_010973297.1, 217 aa)
- ThiG, Thiazole synthase ThiGH, ThiG subunit (COG2022; EC 2.8.1.10): ATU_RS12495 (WP_010972406.1, 257 aa)
- ThiM, Hydroxyethylthiazole kinase (COG2145; EC 2.7.1.50): ATU_RS15190 (WP_010972914.1, 246 aa)
- ThiN, Thiamine pyrophosphokinase (COG1564; EC 2.7.6.2): ATU_RS13230 (WP_010972515.1, 217 aa)
Not found in this genome: ThiI (COG0301), ThiH (COG1060), ThiL (COG0611), ThiR (COG1992)
